Organism: Dioscorea dumetorum
Source: MapMan bin assignment (PLAZA 5.0)

Genes assigned to this bin (1):
- DDU693G0455

MapMan bin: Secondary metabolism > terpenoids > carotenoid biosynthesis > carotenes > zeta-carotene desaturase (ZDS)
Identifier: 9.1.6.1.4
Parent bin: Secondary metabolism > terpenoids > carotenoid biosynthesis > carotenes
